MapMan bin: Solute transport > channels > CorA family
Species: Arabidopsis thaliana
Database: MapMan bin assignment (MapMan store resource 532)
Identifier: 24.3.3
Parent bin: Solute transport > channels
Child terms with annotated genes: Solute transport > channels > CorA family > metal cation transporter (MRS/MGT) (10); Solute transport > channels > CorA family > metal cation transporter (CorA) (4)

Solute transport > channels > CorA family > metal cation transporter (MRS/MGT) (10):
MGT2, MGT7, MGT10, AT5G09720, MGT1, MGT6, MGT9, MGT3, MGT5, MGT4

Solute transport > channels > CorA family > metal cation transporter (CorA) (4):
AT2G04305, AT2G42950, AT1G29820, AT1G29830
